Organism: Oropetium thomaeum
Source: MapMan bin assignment (PLAZA 5.0)

Genes assigned to this bin (12):
Ot_Chr1_g21002 Ot_Chr1_gn30896 Ot_Chr2_g05776 Ot_Chr3_gn34256 Ot_Chr4_gn35145 Ot_Chr4_gn35292 Ot_Chr4_gn35407 Ot_Chr4_gn35586 Ot_Chr5_gn36048 Ot_Chr6_gn36976 Ot_Chr9_gn39354 Ot_Un104_gn39978

MapMan bin: Protein homeostasis > proteolysis > serine-type peptidase activities > S8-class protease (subtilisin) families > protease (SBT1)
Identifier: 19.4.2.1.1
Parent bin: Protein homeostasis > proteolysis > serine-type peptidase activities > S8-class protease (subtilisin) families
